# Base excision repair - Macaca nemestrina (pig-tailed macaque)
KEGG pathway mni03410
Organism: Macaca nemestrina (pig-tailed macaque) (Eukaryotes > Animals > Mammals > Primates)
Genes are placed on KEGG's reference pathway by orthology. The organism may not use every step.
Class: Genetic Information Processing > Replication and repair

Base excision repair (BER) is the predominant DNA damage repair pathway for the processing of small base lesions, derived from oxidation and alkylation damages. BER is normally defined as DNA repair initiated by lesion-specific DNA glycosylases and completed by either of the two sub-pathways: short-patch BER where only one nucleotide is replaced and long-patch BER where 2-13 nucleotides are replaced. Each sub-pathway of BER relies on the formation of protein complexes that assemble at the site of the DNA lesion and facilitate repair in a coordinated fashion. This process of complex formation appears to provide an increase in specificity and efficiency to the BER pathway, thereby facilitating the maintenance of genome integrity by preventing the accumulation of highly toxic repair intermediates.

## Genes
* POLE (105490588): DNA polymerase epsilon catalytic subunit A [K02324; EC 2.7.7.7]
* POLE2 (105481860): DNA polymerase epsilon subunit 2 isoform X1 [K02325; EC 2.7.7.7]
* POLE3 (105487064): DNA polymerase epsilon subunit 3 [K02326; EC 2.7.7.7]
* 105497158: DNA polymerase delta catalytic subunit isoform X1 [K02327; EC 2.7.7.7]
* POLD2 (105494209): DNA polymerase delta subunit 2 isoform X1 [K02328]
* POLB (105476526): DNA polymerase beta [K02330; EC 2.7.7.7, 4.2.99.-]
* POLG (105488334): DNA polymerase subunit gamma-1 [K02332; EC 2.7.7.7]
* POLG2 (105469003): DNA polymerase subunit gamma-2, mitochondrial [K02333]
* POLD3 (105468744): DNA polymerase delta subunit 3 [K03504]
* POLD4 (105469676): DNA polymerase delta subunit 4 isoform X1 [K03505]
* POLE4 (105465315): DNA polymerase epsilon subunit 4 [K03506; EC 2.7.7.7]
* POLL (105478368): DNA polymerase lambda isoform X1 [K03512; EC 2.7.7.7, 4.2.99.-]
* MUTYH (105494936): adenine DNA glycosylase isoform X1 [K03575; EC 3.2.2.31]
* UNG (105499734): uracil-DNA glycosylase-like [K03648; EC 3.2.2.27]
* MPG (105485930): DNA-3-methyladenine glycosylase isoform X2 [K03652; EC 3.2.2.21]
* OGG1 (105477673): N-glycosylase/DNA lyase isoform X1 [K03660; EC 3.2.2.-, 4.2.99.18]
* FEN1 (105469420): flap endonuclease 1 isoform X1 [K04799; EC 3.1.-.-]
* PCNA (105481561): proliferating cell nuclear antigen [K04802]
* PARG (105486617): poly(ADP-ribose) glycohydrolase isoform X1 [K07759; EC 3.2.1.143]
* PNKP (105497178): bifunctional polynucleotide phosphatase/kinase isoform X1 [K08073; EC 3.1.3.32, 2.7.1.78]
* NEIL1 (105490995): LOW QUALITY PROTEIN: endonuclease 8-like 1 [K10567; EC 3.2.2.-, 4.2.99.18]
* NEIL2 (105491186): endonuclease 8-like 2 isoform X1 [K10568; EC 3.2.2.-, 4.2.99.18]
* NEIL3 (105466630): endonuclease 8-like 3 isoform X1 [K10569; EC 3.2.2.-, 4.2.99.18]
* LIG1 (105478624): DNA ligase 1 isoform X1 [K10747; EC 6.5.1.1, 6.5.1.6, 6.5.1.7]
* RFC1 (105487733): replication factor C subunit 1 isoform X1 [K10754]
* RFC2 (105466403): replication factor C subunit 2 [K10755]
* RFC4 (105470900): replication factor C subunit 4 [K10755]
* RFC3 (105486013): replication factor C subunit 3 isoform X1 [K10756]
* RFC5 (105495075): LOW QUALITY PROTEIN: replication factor C subunit 5 [K10756]
* APEX1 (105499194): DNA-(apurinic or apyrimidinic site) lyase [K10771; EC 3.1.11.2]
* NTHL1 (105485815): endonuclease III-like protein 1 isoform X1 [K10773; EC 3.2.2.-, 4.2.99.18]
* LIG3 (105485152): DNA ligase 3 isoform X1 [K10776; EC 6.5.1.1]
* PARP3 (105480518): poly [ADP-ribose] polymerase 3 [K10798; EC 2.4.2.-]
* PARP4 (105490236): poly [ADP-ribose] polymerase 4 [K10798; EC 2.4.2.-]
* PARP2 (105499199): poly [ADP-ribose] polymerase 2 isoform X1 [K10798, K28005; EC 2.4.2.-, 2.4.2.30]
* SMUG1 (105474231): single-strand selective monofunctional uracil DNA glycosylase [K10800; EC 3.2.2.-]
* MBD4 (105477770): methyl-CpG-binding domain protein 4 isoform X1 [K10801; EC 3.2.2.-]
* HMGB1 (105485963): high mobility group protein B1 [K10802]
* XRCC1 (105463850): DNA repair protein XRCC1 [K10803]
* TDP1 (105467567): tyrosyl-DNA phosphodiesterase 1 isoform X1 [K10862; EC 3.1.4.-]
* APTX (105485653): aprataxin isoform X1 [K10863; EC 3.6.1.70, 3.6.1.71, 3.6.1.72]
* ADPRS (105494711): poly(ADP-ribose) glycohydrolase ARH3 [K11687; EC 3.2.1.143]
* TDG (105497729): G/T mismatch-specific thymine DNA glycosylase isoform X1 [K20813; EC 3.2.2.29]
* PARP1 (105478612): poly [ADP-ribose] polymerase 1 [K24070; EC 2.4.2.30]
